Fatty acid biosynthesis in Anaplasma phagocytophilum str. HZ

Class: Lipid metabolism. Proteins placed by automatic annotation (unreviewed entries).

Member: enoyl-[acyl-carrier-protein] reductase (NADH) (EC 1.3.1.9). Genes: fabI (APH_0473, Q2GKM8)
  a 2,3-saturated acyl-[ACP] + NAD(+) = a (2E)-enoyl-[ACP] + NADH + H(+) [RHEA:10240]
Member: beta-ketoacyl-[acyl-carrier-protein] synthase III (EC 2.3.1.180). Genes: fabH (APH_0317, Q2GL22)
  malonyl-[ACP] + acetyl-CoA + H(+) = 3-oxobutanoyl-[ACP] + CO2 + CoA [RHEA:12080]
Member: 3-oxoacyl-[acyl-carrier-protein] reductase (EC 1.1.1.100). Genes: fabG (APH_0668, Q2GK51)
  a (3R)-hydroxyacyl-[ACP] + NADP(+) = a 3-oxoacyl-[ACP] + NADPH + H(+) [RHEA:17397]
Member: beta-ketoacyl-[acyl-carrier-protein] synthase I (EC 2.3.1.41); beta-ketoacyl-[acyl-carrier-protein] synthase II (EC 2.3.1.179). Genes: fabF (APH_0930, Q2GJE8)
  a fatty acyl-[ACP] + malonyl-[ACP] + H(+) = a 3-oxoacyl-[ACP] + holo-[ACP] + CO2 [RHEA:22836]
  (9Z)-hexadecenoyl-[ACP] + malonyl-[ACP] + H(+) = 3-oxo-(11Z)-octadecenoyl-[ACP] + holo-[ACP] + CO2 [RHEA:55040]
Other members. Genes: acpP (APH_0929, Q2GJE9)
